Protein modification > phosphorylation > TKL protein kinase superfamily > RLCK-IX receptor-like protein kinase families > receptor-like protein kinase (RLCK-IXa)
Sorghum bicolor, MapMan bin assignment (PLAZA 5.0)

Identifier: 18.4.1.39.1
Parent bin: Protein modification > phosphorylation > TKL protein kinase superfamily > RLCK-IX receptor-like protein kinase families

Genes assigned to this bin (3):
- LOC8062282 (receptor-like protein kinase ANXUR2)
- LOC8077666 (probable leucine-rich repeat receptor-like protein kinase At5g49770)
- LOC8081303 (wall-associated receptor kinase-like 20)
